Glutamine biosynthesis in Candidatus Methanoliparum sp. LAM-1

Genome GCF_020885915.1 (Euryarchaeota); 5 of 6 orthologous groups present.

- GlnA, Glutamine synthetase (COG0174; EC 6.3.1.2): LPC15_RS01050 (WP_229234856.1, 444 aa), LPC15_RS02180 (WP_229235079.1, 447 aa)
  L-glutamate + NH4(+) + ATP = L-glutamine + ADP + phosphate + H(+)
- GltB1, Glutamate synthase domain 1 (COG0067; EC 1.4.1.13): LPC15_RS02165 (WP_229235076.1, 363 aa)
  2 L-glutamate + NADP(+) = L-glutamine + 2-oxoglutarate + NADPH + H(+)
- GltB2, Glutamate synthase domain 2 (COG0069; EC 1.4.1.13): LPC15_RS02150 (WP_229235073.1, 527 aa), LPC15_RS02160 (WP_229235075.1, 499 aa)
  2 L-glutamate + NADP(+) = L-glutamine + 2-oxoglutarate + NADPH + H(+)
- GltB3, Glutamate synthase domain 3 (COG0070; EC 1.4.1.13): LPC15_RS02155 (WP_229235074.1, 246 aa)
  2 L-glutamate + NADP(+) = L-glutamine + 2-oxoglutarate + NADPH + H(+)
- GltD, NADPH-dependent glutamate synthase small chain (COG0493; EC 1.4.1.13): LPC15_RS02780 (WP_229235192.1, 468 aa), LPC15_RS03370 (WP_229235308.1, 480 aa)
  2 L-glutamate + NADP(+) = L-glutamine + 2-oxoglutarate + NADPH + H(+)
Not found in this genome: GdhA (COG0334)
